# Phytohormone action > auxin > biosynthesis

Organism: Oryza alta
Source: MapMan bin assignment (PLAZA 5.0)

Phytohormone action > auxin > biosynthesis > indole-3-pyruvic acid (IPyA) pathway (24):
GWHGAZTO000623, GWHGAZTO004090, GWHGAZTO004892, GWHGAZTO010902, GWHGAZTO015237, GWHGAZTO022250, GWHGAZTO027868, GWHGAZTO032953, GWHGAZTO035839, GWHGAZTO040147, GWHGAZTO040533, GWHGAZTO040534, GWHGAZTO041042, GWHGAZTO043494, GWHGAZTO053421, GWHGAZTO053973, GWHGAZTO054418, GWHGAZTO056425, GWHGAZTO057227, GWHGAZTO065877, GWHGAZTO067098, GWHGAZTO077751, GWHGAZTO082004, GWHGAZTO091038

Phytohormone action > auxin > biosynthesis > indole-3-acetamide (IAM) pathway (3):
- GWHGAZTO077705
- GWHGAZTO027831
- GWHGAZTO027830

Identifier: 11.2.1
Parent bin: Phytohormone action > auxin
Child terms with annotated genes: Phytohormone action > auxin > biosynthesis > indole-3-pyruvic acid (IPyA) pathway (24); Phytohormone action > auxin > biosynthesis > indole-3-acetamide (IAM) pathway (3)
